MapMan bin: Cell wall organisation > pectin > rhamnogalacturonan I > modification and degradation > glycosyltransferase (MUCI70)
Species: Brachypodium distachyon
Database: MapMan bin assignment (PLAZA 5.0)
Identifier: 21.3.2.2.5
Parent bin: Cell wall organisation > pectin > rhamnogalacturonan I > modification and degradation

Genes assigned to this bin (2):
- LOC100826851 (uncharacterized LOC100826851)
- LOC100838689 (uncharacterized LOC100838689)
